Acetyl-CoA biosynthesis in Kribbella voronezhensis

Class: Metabolic intermediate biosynthesis. Proteins placed by automatic annotation (unreviewed entries).

Sub-pathway: acetyl-CoA from acetate
Step 1 of 2: acetate kinase (EC 2.7.2.1). Genes: ackA (EV138_6279, A0A4R7SXR9), ackA (EV138_6072, A0A4R7SYP0)
  acetate + ATP = acetyl phosphate + ADP [RHEA:11352]
Step 2 of 2: phosphate acetyltransferase (EC 2.3.1.8). Genes: EV138_6278 (A0A4R7SX23)
  acetyl-CoA + phosphate = acetyl phosphate + CoA [RHEA:19521]
